DNA replication in Rugamonas aquatica

Class: Genetic information processing. Proteins placed by automatic annotation (unreviewed entries).

Member: ribonucleoside-diphosphate reductase (EC 1.17.4.1). Genes: GEV02_16220 (A0A6A7N449), GEV02_16225 (A0A6A7N4B5), GEV02_20865 (A0A6A7N6S3), GEV02_20860 (A0A6A7N724)
  a 2'-deoxyribonucleoside 5'-diphosphate + [thioredoxin]-disulfide + H2O = a ribonucleoside 5'-diphosphate + [thioredoxin]-dithiol [RHEA:23252]
